Organism: Dioscorea dumetorum
Source: MapMan bin assignment (PLAZA 5.0)

Genes assigned to this bin (1):
- DDU743G0072

MapMan bin: RNA processing > ribonuclease activities > RNA-dependent RNase P complex > component RPP30/POP2
Identifier: 16.6.3.2
Parent bin: RNA processing > ribonuclease activities > RNA-dependent RNase P complex
